(S)-3-hydroxy-3-methylglutaryl-CoA degradation in Vibrio aquaticus

Class: Metabolic intermediate metabolism. Proteins placed by automatic annotation (unreviewed entries).

Sub-pathway: acetoacetate from (S)-3-hydroxy-3-methylglutaryl-CoA
Step 1 of 1: hydroxymethylglutaryl-CoA lyase (EC 4.1.3.4). Genes: EJ063_01675 (A0A432D0X1)
  (3S)-3-hydroxy-3-methylglutaryl-CoA = acetoacetate + acetyl-CoA [RHEA:24404]
